Pathway: Starch and sucrose metabolism - Paraconexibacter antarcticus
KEGG pathway parn00500
Organism: Paraconexibacter antarcticus (Prokaryotes > Bacteria > Actinomycetota > Paraconexibacter)
Genes are placed on KEGG's reference pathway by orthology. The organism may not use every step.
Class: Metabolism > Carbohydrate metabolism

Trehalose biosynthesis, D-glucose-1P => trehalose (module M00565, partly present)
1. D-Glucose 1-phosphate => ADP-glucose. Reaction R00948. No gene is listed for this step.
2. ADP-glucose => Amylose. Reaction R02421. No gene is listed for this step.
3. Amylose <=> Starch (R02110, EC 2.4.1.18). Catalysed by 1,4-alpha-glucan branching enzyme: glgB (NBH00_16625); 1,4-alpha-glucan branching enzyme: NBH00_09780.
4. Starch => Maltodextrin. Starch + n H2O <=> (n+1) Maltodextrin (R11261, EC 3.2.1.68). Catalysed by isoamylase: glgX (NBH00_16615).
5. Maltodextrin <=> 1-alpha-D-[(1->4)-alpha-D-Glucosyl](n-1)-alpha-D-glucopyranoside (R01824, EC 5.4.99.15). Catalysed by (1->4)-alpha-D-glucan 1-alpha-D-glucosylmutase: treY (NBH00_16610).
6. 1-alpha-D-[(1->4)-alpha-D-Glucosyl](n-1)-alpha-D-glucopyranoside => alpha,alpha-Trehalose. 1-alpha-D-[(1->4)-alpha-D-Glucosyl](n-1)-alpha-D-glucopyranoside + H2O <=> alpha,alpha-Trehalose + Maltodextrin (R11256, EC 3.2.1.141). Catalysed by maltooligosyltrehalose trehalohydrolase: treZ (NBH00_16620).

Further reactions
- D-Glucose 1-phosphate => UDP-glucose. UTP + D-Glucose 1-phosphate <=> Diphosphate + UDP-glucose (R00289, EC 2.7.7.9). Catalysed by UTP--glucose-1-phosphate uridylyltransferase: NBH00_06460, NBH00_10495.
- Starch => D-Glucose 1-phosphate. Starch + Orthophosphate <=> Amylose + D-Glucose 1-phosphate (R02111, EC 2.4.1.1). Catalysed by 4-alpha-glucanotransferase: NBH00_16645.
- D-Glucose 1-phosphate => CDP-glucose. CTP + D-Glucose 1-phosphate <=> Diphosphate + CDP-glucose (R00956, EC 2.7.7.33). Catalysed by glucose-1-phosphate cytidylyltransferase: NBH00_15160.
- D-Glucose => D-Glucose 6-phosphate. ATP + D-Glucose <=> ADP + D-Glucose 6-phosphate (R00299, EC 2.7.1.2). Catalysed by glucokinase: NBH00_13275, NBH00_19155, NBH00_09555.
- alpha,alpha-Trehalose => D-Glucose. alpha,alpha-Trehalose + H2O <=> 2 D-Glucose (R00010, EC 3.2.1.28). Catalysed by alpha,alpha-trehalase: NBH00_09430, NBH00_09455.
- D-Glucose 6-phosphate <=> D-Fructose 6-phosphate (R00771, EC 5.3.1.9). Catalysed by glucose-6-phosphate isomerase: NBH00_09540; glucose/mannose-6-phosphate isomerase: NBH00_06440.
- UDP-glucose + D-Glucose 6-phosphate => alpha,alpha'-Trehalose 6-phosphate. UDP-glucose + alpha-D-Glucose 6-phosphate <=> UDP + alpha,alpha'-Trehalose 6-phosphate (R02737, EC 2.4.1.15). Catalysed by trehalose 6-phosphate synthase: NBH00_24860.
- alpha,alpha'-Trehalose 6-phosphate => alpha,alpha-Trehalose. alpha,alpha'-Trehalose 6-phosphate + H2O <=> alpha,alpha-Trehalose + Orthophosphate (R02778, EC 3.1.3.12). Catalysed by trehalose 6-phosphate phosphatase: otsB (NBH00_24320).
- alpha-Maltose 1-phosphate => Amylose. alpha-Maltose 1-phosphate + Amylose(n) <=> Orthophosphate + Amylose(n+2) (R09994, EC 2.4.99.16). Catalysed by starch synthase (maltosyl-transferring): NBH00_16640.
- Starch <=> Dextrin + Maltose (R02112, EC 3.2.1.1). Catalysed by maltose alpha-D-glucosyltransferase / alpha-amylase: treS (NBH00_16635).
- Maltose => D-Glucose. Maltose + H2O <=> 2 D-Glucose (R00028, EC 3.2.1.20). Catalysed by alpha-glucosidase: NBH00_07020.
- Maltose <=> alpha,alpha-Trehalose (R01557, EC 5.4.99.16). Catalysed by maltose alpha-D-glucosyltransferase / alpha-amylase: treS.
- Maltose => D-Glucose + Amylose. Amylose + n D-Glucose <=> n Maltose (R05196, EC 2.4.1.25). Catalysed by 4-alpha-glucanotransferase: NBH00_16645.
- Maltose => alpha-Maltose 1-phosphate. ATP + Maltose <=> ADP + alpha-Maltose 1-phosphate (R09945, EC 2.7.1.175). Catalysed by maltokinase: NBH00_16630.
- Maltodextrin => Maltose. Maltodextrin + H2O <=> Maltose (R11262, EC 3.2.1.1). Catalysed by maltose alpha-D-glucosyltransferase / alpha-amylase: treS.
- Sucrose => D-Glucose + D-Fructose. Sucrose + H2O <=> D-Fructose + D-Glucose (R00801, EC 3.2.1.20). Catalysed by alpha-glucosidase: NBH00_07020.
- D-Fructose => D-Fructose 6-phosphate. ATP + D-Fructose <=> ADP + D-Fructose 6-phosphate (R00760, EC 2.7.1.4). Catalysed by fructokinase: NBH00_01045.
